Organism: Malus domestica
Source: MapMan bin assignment (PLAZA 5.0)

Genes assigned to this bin (4):
MD08G1187700, MD16G1261200, MD13G1274100, MD15G1373600

MapMan bin: Cellular respiration > oxidative phosphorylation > cytochrome c oxidase complex > core components > component COX6b
Identifier: 2.4.5.1.7
Parent bin: Cellular respiration > oxidative phosphorylation > cytochrome c oxidase complex > core components
